glycine cleavage

Organism: Zea mays Tzi8
Source: MaizeGDB_E2P2_Tzi8 E2P2 pathway table (computationally predicted pathway/genome database)

Reaction steps:
1. glycine + a [glycine-cleavage complex H protein] N6-[(R)-lipoyl]-L-lysine + H+ <=> a [glycine-cleavage complex H protein] N6-aminomethyldihydrolipoyl-L-lysine + CO2 (EC 1.4.4.2; GCVP-RXN)
   enzyme: glycine dehydrogenase (aminomethyl-transferring), encoded by Zm00042ab274330, Zm00042ab426480
   follows step 3
2. a [glycine-cleavage complex H protein] N6-aminomethyldihydrolipoyl-L-lysine + a tetrahydrofolate <=> a [glycine-cleavage complex H protein] N6-dihydrolipoyl-L-lysine + a 5,10-methylenetetrahydrofolate + ammonium (EC 2.1.2.10; GCVT-RXN)
   enzyme: aminomethyltransferase, encoded by Zm00042ab071400
3. a [glycine-cleavage complex H protein] N6-dihydrolipoyl-L-lysine + NAD+ <=> a [glycine-cleavage complex H protein] N6-[(R)-lipoyl]-L-lysine + NADH + H+ (EC 1.8.1.4; RXN-8629)
   enzyme: dihydrolipoyl dehydrogenase, encoded by Zm00042ab134530, Zm00042ab295350, Zm00042ab356030, Zm00042ab356420, Zm00042ab361410

Genes (8): Zm00042ab274330, Zm00042ab426480, Zm00042ab071400, Zm00042ab134530, Zm00042ab295350, Zm00042ab356030, Zm00042ab356420, Zm00042ab361410

Identifier: GLYCLEAV-PWY
Synonyms: glycine cleavage system; glycine decarboxylase complex; gcv system; glycine cleavage complex
Pathway class: Glycine Degradation
Evidence in the reference record: experimental

Summary (from the reference record of this pathway):
General Background 2-oxo acid dehydrogenase complexes convert 2-oxo acids to the corresponding acyl-CoA derivatives and produce NADH and CO2 in an irreversible reaction. Five members of this family are known at present, including the pyruvate dehydrogenase complex (PDHC), the 2-oxoglutarate dehydrogenase complex (OGDHC), the branched-chain α-keto acid dehydrogenase complex (BCDHC), the glycine cleavage complex (GDHC - this pathway), and the acetoin dehydrogenase complex (ADHC). They all function at strategic points in (usually aerobic) catabolic pathways and are subject to stringent control [PMID 9655933]. With the exception of GDHC, the 2-oxo acid dehydrogenase complexes share a common structure. They consist of three main components, namely a 2-oxo acid dehydrogenase (E1), a dihydrolipoamide acyltransferase (E2), and dihydrolipoamide dehydrogenase (E3). In Gram-positive bacteria and mitochondria, the E1 component is a heterodimer composed of two subunits, while in Gram-negative bacteria it is made of a single type of subunit. In all cases described so far, many copies of each subunit assemble to form the full complex. For example, the Escherichia coli K-12 pyruvate dehydrogenase comprises 24, 24, and 12 units of the E1, E2, and E3 components, respectively. The core of the complex is made of either 24 (Gram-negative bacteria) or 60 (mitochondria) E2 units, which contain the lipoyl active site in the form of lipoyllysine, as well as binding sites for the other two subunits. E1, which contains a thiamine diphosphate cofactor, catalyzes the binding of the 2-oxo acid to the lipoyl group of E2, which then transfers an acyl group (the nature of the acyl group depends on the particular enzyme) to coenzyme A, forming an acyl-CoA. During this transfer, the lipoyl group is reduced to dihydrolipoyl. E3 then transfers the protons to NAD, forming NADH and restoring the dihydrolipoyllysine group back to lipoyllysine. Cryoelectron microscopy of PDHC from Geobacillus stearothermophilus [PMID 12411477] and ox kidney [PMID 11752427] has revealed that the E2 inner core is surrounded by an outer shell of E1 and E3 components, with the lipoyl domains confined to the annular space between them where they must make successive journeys between the three types of active sites (E1-E3), which are physically far apart [PMID 12795594]. About This Pathway In eukaryotes the mitochondrial glycine cleavage complex (glycine decarboxylase complex) is a loosely-associated multienzyme complex that catalyzes the oxidative cleavage of glycine to carbon dioxide, ammonia, and a methylene group, in a multistep reaction (in [PMID 15791207]). The methylene group, carried by 5,10-methylenetetrahydropteroyl mono-L-glutamate, enters cellular one-carbon metabolism. In mammals, it is the primary pathway for glycine catabolism [PMID 6402507]. The glycine cleavage complex is composed of four different proteins: the P-protein (EC 1.4.4.2, glycine dehydrogenase (aminomethyl-transferring)); the T-protein (EC 2.1.2.10, aminomethyltransferase); the L-protein (EC 1.8.1.4, dihydrolipoyl dehydrogenase); and the H-protein (lipoyl-carrier protein, a non-enzyme that contains a lipoyl group that interacts successively with the three other components of the complex during the enzymatic reactions. The L-protein (also known as the E3 component) also participates in the pyruvate decarboxylation to acetyl CoA, the 2-oxoglutarate decarboxylation to succinyl-CoA, and the 2-oxoisovalerate decarboxylation to isobutanoyl-CoA multienzyme systems. In plants, this complex is known as the glycine decarboxylase complex and functions in photorespiration. Its components from the mitochondria of Pisum sativum (pea) leaf have been extensively studied [PMID 3080433] and reviewed in [PMID 11286922]. In vertebrates, the components of the glycine cleavage complex from Gallus gallus (chicken) have been well studied [PMID 1993704, 1526969, 1993703]. The glycine cleavage complex is also present in bacteria as shown here for the Escherichia coli glycine cleavage system [PMID 11495998]. In addition, components of the glycine cleavage complex have been characterized in archaea including the T-protein from Pyrococcus horikoshii [PMID 15272174] and the L-protein from halophilic archaebacteria [PMID 6426463, 8655478] (although the role of the L-protein in glycine metabolism in halophiles is unclear [PMID 8655478]). In yeast, studies have been done on the regulation of genes encoding components of the glycine cleavage complex [PMID 12702322]. In humans, non-ketotic hyperglycinemia results from deficiency-causing mutations in the genes encoding P-protein, or T-protein. This autosomal recessively inherited disorder results in accumulation of large amounts of glycine in body fluids such as plasma and cerebrospinal fluid, causing severe neurological symptoms [PMID 16450403] and in [PMID 16051266]. Mutations in gene DLD that encodes L-protein can result in lipoamide dehydrogenase deficiency, a disease with multiple physiological symptoms and significant morbidity [PMID 9934985]. Crystal structures of the components of the glycine cleavage complex have been determined from plant, animal, and bacterial sources. References include: P-protein [PMID 15791207], T-protein [PMID 15272174, 16051266], L-protein [PMID 10806386], and H-protein [PMID 10806386]. The reactions of the glycine cleavage complex are reversible, and also provide a route for glycine biosynthesis (see MetaCyc pathway glycine biosynthesis II).
